Organism: Kordia periserrulae. Proteins placed by automatic annotation (unreviewed entries).

Sub-pathway: UDP from UMP (UMPK route)
Step 1 of 1: UMP kinase (EC 2.7.4.22). Genes: pyrH (C8N46_101527, A0A2T6C6G6)
  UMP + ATP = UDP + ADP [RHEA:24400]

Sub-pathway: CTP from UDP
Step 2 of 2: CTP synthase (glutamine hydrolyzing) (EC 6.3.4.2). Genes: pyrG (C8N46_11152, A0A2T6BSB5)
  UTP + L-glutamine + ATP + H2O = CTP + L-glutamate + ADP + phosphate + 2 H(+) [RHEA:26426]
  L-glutamine + H2O = L-glutamate + NH4(+) [RHEA:15889]
  UTP + NH4(+) + ATP = CTP + ADP + phosphate + 2 H(+) [RHEA:16597]

Pathway: CTP biosynthesis via de novo pathway (pyrimidine metabolism) in Kordia periserrulae.
